# Folate biosynthesis - Cetobacterium somerae
KEGG pathway csom00790
Organism: Cetobacterium somerae (Prokaryotes > Bacteria > Fusobacteriota > Cetobacterium)
Projected from a reference pathway through KEGG orthologs, so not all of it need apply to this organism.
Class: Metabolism > Metabolism of cofactors and vitamins

Tetrahydrofolate biosynthesis, GTP => THF (module M00126, partly present)
(1) GTP => Formamidopyrimidine nucleoside triphosphate. GTP + H2O <=> Formamidopyrimidine nucleoside triphosphate (R00428, EC 3.5.4.16). Catalysed by GTP cyclohydrolase IA: folE (MKD34_07020).
(2) Formamidopyrimidine nucleoside triphosphate => 2,5-Diaminopyrimidine nucleoside triphosphate. Formamidopyrimidine nucleoside triphosphate + H2O <=> 2,5-Diaminopyrimidine nucleoside triphosphate + Formate (R05046, EC 3.5.4.16). Catalysed by GTP cyclohydrolase IA: folE.
(3) 2,5-Diaminopyrimidine nucleoside triphosphate <=> 2,5-Diamino-6-(5'-triphosphoryl-3',4'-trihydroxy-2'-oxopentyl)-amino-4-oxopyrimidine (R05048, EC 3.5.4.16). Catalysed by GTP cyclohydrolase IA: folE.
(4) 2,5-Diamino-6-(5'-triphosphoryl-3',4'-trihydroxy-2'-oxopentyl)-amino-4-oxopyrimidine => 7,8-Dihydroneopterin 3'-triphosphate. 7,8-Dihydroneopterin 3'-triphosphate + H2O <=> 2,5-Diamino-6-(5'-triphosphoryl-3',4'-trihydroxy-2'-oxopentyl)-amino-4-oxopyrimidine (R04639, EC 3.5.4.16). Catalysed by GTP cyclohydrolase IA: folE.
(5) 7,8-Dihydroneopterin 3'-triphosphate => Dihydroneopterin phosphate. Reaction R04638. No gene is listed for this step.
(6) Dihydroneopterin phosphate => 7,8-Dihydroneopterin. Reaction R04621. No gene is listed for this step.
  Alternative to steps 5-6: 7,8-Dihydroneopterin 3'-triphosphate => 7,8-Dihydroneopterin. 7,8-Dihydroneopterin 3'-triphosphate + 3 H2O <=> 7,8-Dihydroneopterin + 3 Orthophosphate (R04620, EC 3.1.3.1). Catalysed by alkaline phosphatase: MKD34_04720.
(7) 7,8-Dihydroneopterin => 6-(Hydroxymethyl)-7,8-dihydropterin. 7,8-Dihydroneopterin <=> Glycolaldehyde + 6-(Hydroxymethyl)-7,8-dihydropterin (R03504, EC 4.1.2.25). Catalysed by dihydroneopterin aldolase / 2-amino-4-hydroxy-6-hydroxymethyldihydropteridine diphosphokinase: folK (MKD34_07025).
(8) 6-(Hydroxymethyl)-7,8-dihydropterin => 6-Hydroxymethyl-7,8-dihydropterin diphosphate. ATP + 6-(Hydroxymethyl)-7,8-dihydropterin <=> AMP + 6-Hydroxymethyl-7,8-dihydropterin diphosphate (R03503, EC 2.7.6.3). Catalysed by dihydroneopterin aldolase / 2-amino-4-hydroxy-6-hydroxymethyldihydropteridine diphosphokinase: folK.
(9) From the product of step 7: 6-(Hydroxymethyl)-7,8-dihydropterin => Dihydropteroate. 6-(Hydroxymethyl)-7,8-dihydropterin + 4-Aminobenzoate <=> Dihydropteroate + H2O (R03066, EC 2.5.1.15). Catalysed by dihydropteroate synthase: folP (MKD34_07030).
(10) From the product of step 8: 6-Hydroxymethyl-7,8-dihydropterin diphosphate => Dihydropteroate. 6-Hydroxymethyl-7,8-dihydropterin diphosphate + 4-Aminobenzoate <=> Diphosphate + Dihydropteroate (R03067, EC 2.5.1.15). Catalysed by dihydropteroate synthase: folP.
(11) Dihydropteroate => Dihydrofolate. ATP + Dihydropteroate + L-Glutamate <=> ADP + Orthophosphate + Dihydrofolate (R02237, EC 6.3.2.12, 6.3.2.17). Catalysed by dihydrofolate synthase / folylpolyglutamate synthase: MKD34_06815.
(12) Dihydrofolate <=> Tetrahydrofolate. Tetrahydrofolate + NAD+ <=> Dihydrofolate + NADH + H+ (R00936, EC 1.5.1.3). Catalysed by dihydrofolate reductase: MKD34_03320. Alternatively: Tetrahydrofolate + NADP+ <=> Dihydrofolate + NADPH + H+ (R00939, EC 1.5.1.3). Catalysed by dihydrofolate reductase: MKD34_03320.

Molybdenum cofactor biosynthesis, GTP => molybdenum cofactor (module M00880, partly present)
(1) GTP => (8S)-3',8-Cyclo-7,8-dihydroguanosine 5'-triphosphate. GTP + S-Adenosyl-L-methionine + Reduced acceptor <=> (8S)-3',8-Cyclo-7,8-dihydroguanosine 5'-triphosphate + 5'-Deoxyadenosine + L-Methionine + Acceptor (R09394, EC 4.1.99.22). Catalysed by GTP 3',8-cyclase: moaA (MKD34_10905).
(2) (8S)-3',8-Cyclo-7,8-dihydroguanosine 5'-triphosphate => Precursor Z. (8S)-3',8-Cyclo-7,8-dihydroguanosine 5'-triphosphate + H2O <=> Precursor Z + Diphosphate (R11372, EC 4.6.1.17). Catalysed by cyclic pyranopterin monophosphate synthase: moaC (MKD34_08410).
(3) Precursor Z => Molybdopterin. Reaction R09395. No gene is listed for this step.
(4) Molybdopterin => Adenylated molybdopterin. ATP + Molybdopterin <=> Diphosphate + Adenylated molybdopterin (R09726, EC 2.7.7.75). Catalysed by molybdopterin adenylyltransferase: MKD34_04475.
(5) Adenylated molybdopterin => Molybdoenzyme molybdenum cofactor. Adenylated molybdopterin + Molybdate <=> Molybdoenzyme molybdenum cofactor + AMP + H2O (R09735, EC 2.10.1.1). Catalysed by molybdopterin molybdotransferase: MKD34_10815, MKD34_10820, MKD34_11115.

Further reactions
  GTP => 2,5-Diamino-6-(5-phospho-D-ribosylamino)pyrimidin-4(3H)-one. GTP + 4 H2O <=> Formate + 2,5-Diamino-6-(5-phospho-D-ribosylamino)pyrimidin-4(3H)-one + 2 Orthophosphate (R00425, EC 3.5.4.25). Catalysed by 3,4-dihydroxy 2-butanone 4-phosphate synthase / GTP cyclohydrolase II: MKD34_06025.
  4-(beta-D-Ribofuranosyl)aniline 5'-phosphate + 6-Hydroxymethyl-7,8-dihydropterin diphosphate => N-[(7,8-Dihydropterin-6-yl)methyl]-4-(beta-D-ribofuranosyl)aniline 5'-phosphate. 6-Hydroxymethyl-7,8-dihydropterin diphosphate + 4-(beta-D-Ribofuranosyl)aniline 5'-phosphate <=> N-[(7,8-Dihydropterin-6-yl)methyl]-4-(beta-D-ribofuranosyl)aniline 5'-phosphate + Diphosphate (R10339, EC 2.5.1.105). Catalysed by 7,8-dihydropterin-6-yl-methyl-4-(beta-D-ribofuranosyl)aminobenzene 5'-phosphate synthase: MKD34_06330.
  Dihydrofolate <=> Folate. Dihydrofolate + NAD+ <=> Folate + NADH + H+ (R02235, EC 1.5.1.3). Catalysed by dihydrofolate reductase: MKD34_03320.
  Folate => Tetrahydrofolate. Tetrahydrofolate + 2 NAD+ <=> Folate + 2 NADH + 2 H+ (R00937, EC 1.5.1.3). Catalysed by dihydrofolate reductase: MKD34_03320.
  Tetrahydrofolate <=> THF-L-glutamate. ATP + Tetrahydrofolate + L-Glutamate <=> ADP + Orthophosphate + THF-L-glutamate (R00942, EC 6.3.2.17). Catalysed by dihydrofolate synthase / folylpolyglutamate synthase: MKD34_06815.
  Folate => Tetrahydrofolate. Tetrahydrofolate + 2 NADP+ <=> Folate + 2 NADPH + 2 H+ (R00940, EC 1.5.1.3). Catalysed by dihydrofolate reductase: MKD34_03320.
  Dihydrofolate <=> Folate. Dihydrofolate + NADP+ <=> Folate + NADPH + H+ (R02236, EC 1.5.1.3). Catalysed by dihydrofolate reductase: MKD34_03320.
  7,8-Dihydrobiopterin => Tetrahydrobiopterin. Tetrahydrobiopterin + NADP+ <=> 7,8-Dihydrobiopterin + NADPH + H+ (R11765, EC 1.5.1.3). Catalysed by dihydrofolate reductase: MKD34_03320.
  Molybdoenzyme molybdenum cofactor => Guanylyl molybdenum cofactor. Molybdoenzyme molybdenum cofactor + GTP <=> Guanylyl molybdenum cofactor + Diphosphate (R11581, EC 2.7.7.77). Catalysed by molybdopterin-guanine dinucleotide biosynthesis protein: mobB (MKD34_11120), mobB (MKD34_12005).
  THF-polyglutamate <=> THF-polyglutamate. ATP + THF-polyglutamate(n) + L-Glutamate <=> ADP + Orthophosphate + THF-polyglutamate(n+1) (R04241, EC 6.3.2.17). Catalysed by dihydrofolate synthase / folylpolyglutamate synthase: MKD34_06815.
